Glutathione biosynthesis

Organism: Vicia faba var. faba
Source: Plant Reactome R-VFA-1119483

Inferred computationally, by protein orthology, from the curated rice pathway; names of forms and residue numbers follow that pathway's proteins.

Parent pathway: Cofactor biosyntheses

Steps:

Step 1. glutathione synthetase
gGluCys + ATP + Gly -> GSH + Pi + ADP
Takes place in: cytosol
Catalyst: Vfaba.Hedin2.R1.5g181360, glutathione synthase activity (EC 6.3.2.3)
Where:
  gGluCys = L-gamma-glutamyl-L-cysteinate(1-)
  Gly = glycine zwitterion
  GSH = glutathionate(1-)

Genes (1): Vfaba.Hedin2.R1.5g181360